NAD(+) biosynthesis in Kocuria marina subsp. indica

Class: Cofactor biosynthesis. Proteins placed by automatic annotation (unreviewed entries).

Sub-pathway: iminoaspartate from L-aspartate (oxidase route)
Step 1 of 1: L-aspartate oxidase (EC 1.4.3.16). Genes: SAMN06296028_11840 (A0A1X7E1C5)
  L-aspartate + O2 = iminosuccinate + H2O2 [RHEA:25876]

Sub-pathway: nicotinate D-ribonucleotide from nicotinate
Step 1 of 1: nicotinate phosphoribosyltransferase (EC 6.3.4.21). Genes: SAMN06296028_10391 (A0A1X7CGW4)
  5-phospho-alpha-D-ribose 1-diphosphate + nicotinate + ATP + H2O = nicotinate beta-D-ribonucleotide + ADP + phosphate + diphosphate [RHEA:36163]

Sub-pathway: quinolinate from iminoaspartate
Step 1 of 1: quinolinate synthase (EC 2.5.1.72). Genes: nadA (SAMN06296028_11841, A0A1X7E048)
  iminosuccinate + dihydroxyacetone phosphate = quinolinate + phosphate + 2 H2O + H(+) [RHEA:25888]

Sub-pathway: nicotinate D-ribonucleotide from quinolinate
Step 1 of 1: nicotinate-nucleotide diphosphorylase (carboxylating) (EC 2.4.2.19). Genes: SAMN06296028_11839 (A0A1X7E101)
  nicotinate beta-D-ribonucleotide + CO2 + diphosphate = quinolinate + 5-phospho-alpha-D-ribose 1-diphosphate + 2 H(+) [RHEA:12733]

Sub-pathway: deamido-NAD(+) from nicotinate D-ribonucleotide
Step 1 of 1: nicotinate-nucleotide adenylyltransferase (EC 2.7.7.18). Genes: nadD (SAMN06296028_11558, A0A1X7DUA4)
  nicotinate beta-D-ribonucleotide + ATP + H(+) = deamido-NAD(+) + diphosphate [RHEA:22860]

Sub-pathway: NAD(+) from deamido-NAD(+) (ammonia route)
Step 1 of 1: NAD(+) synthase (EC 6.3.1.5). Genes: nadE (SAMN06296028_10793, A0A1X7D0N1)
  deamido-NAD(+) + NH4(+) + ATP = AMP + diphosphate + NAD(+) + H(+) [RHEA:21188]
